Organism: Lonicera japonica
Source: MapMan bin assignment (PLAZA 5.0)

Genes assigned to this bin (11):
Lj6C592G9, Lj6A605G77, Lj3C840G6, Lj6A587T55, Lj6C700T7, Lj6C588G4, Lj6A70G33, Lj3C232T7, Lj2A365T87, Lju124A23T76, Lj6A61G39

MapMan bin: Protein modification > phosphorylation > TKL protein kinase superfamily > RLCK-VIII receptor-like protein kinase families > receptor-like protein kinase (RLCK-VIII)
Identifier: 18.4.1.38.1
Parent bin: Protein modification > phosphorylation > TKL protein kinase superfamily > RLCK-VIII receptor-like protein kinase families
